Pathway: Nitrogen metabolism - Lottia gigantea (owl limpet)
KEGG pathway lgi00910
Organism: Lottia gigantea (owl limpet) (Eukaryotes > Animals > other Protostomes > Mollusks)
Genes are placed on KEGG's reference pathway by orthology. The organism may not use every step.
Class: Metabolism > Energy metabolism

The biological process of the nitrogen cycle is a complex interplay among different microorganisms catalyzing different reactions, where nitrogen is found in various oxidation states ranging from +5 in nitrate to -3 in ammonia. The core nitrogen cycle involves four reduction pathways and two oxidation pathways. Nitrogen fixation is the process of reducing atmospheric molecular nitrogen to ammonia, a biologically useful reduced form incorporated into amino acids and other vital compounds. The ability of fixing atmospheric nitrogen by the nitrogenase enzyme complex is present in restricted prokaryotes (diazotrophs). The other reduction pathways are assimilatory nitrate reduction and dissimilatory nitrate reduction both for conversion to ammonia, and denitrification. Denitrification is a respiration in which nitrate or nitrite is reduced as a terminal electron acceptor under low oxygen or anoxic conditions, producing gaseous nitrogen compounds (N2, NO and N2O) to the atmosphere. The two oxidation pathways are nitrification and anaerobic ammonium oxidation (anammox). Nitrification is the oxidation of ammonia (NH3) with oxygen into nitrite followed by the oxidation of nitrite into nitrate. The first step is performed by ammonia-oxidizing microorganisms (e.g., Nitrosomonas and Nitrosococcus) and the second step by nitrite-oxidizing microorganisms (e.g., Nitrobacter). Anammox is a biochemical process of oxidizing ammonium (NH4+) into dinitrogen gas (N2) using nitrite as an electron acceptor. It occurs in the anammoxosome, a membrane bound compartment inside the cytoplasm, of anammox bacteria (e.g., Planctomycetes).

Reactions:
* Ammonia => Carbamoyl phosphate. 2 ATP + Ammonia + CO2 + H2O <=> 2 ADP + Orthophosphate + Carbamoyl phosphate (R00149, EC 6.3.4.16). Catalysed by carbamoyl-phosphate synthase (ammonia): LOTGIDRAFT_137874.
* Ammonia => L-Glutamine. ATP + L-Glutamate + Ammonia <=> ADP + Orthophosphate + L-Glutamine (R00253, EC 6.3.1.2). Catalysed by glutamine synthetase: LOTGIDRAFT_184997, LOTGIDRAFT_230064.
* L-Glutamate <=> Ammonia. L-Glutamate + NAD+ + H2O <=> 2-Oxoglutarate + Ammonia + NADH + H+ (R00243, EC 1.4.1.3). Catalysed by glutamate dehydrogenase (NAD(P)+): LOTGIDRAFT_177468.
* L-Glutamate <=> Ammonia. L-Glutamate + NADP+ + H2O <=> 2-Oxoglutarate + Ammonia + NADPH + H+ (R00248, EC 1.4.1.3). Catalysed by glutamate dehydrogenase (NAD(P)+): LOTGIDRAFT_177468.
* CO2 => HCO3-. HCO3- + H+ <=> CO2 + H2O (R10092, EC 4.2.1.1). Catalysed by carbonic anhydrase: LOTGIDRAFT_114576, LOTGIDRAFT_126803, LOTGIDRAFT_131044, LOTGIDRAFT_172731, LOTGIDRAFT_202179, LOTGIDRAFT_238082, LOTGIDRAFT_239341, LOTGIDRAFT_239347, LOTGIDRAFT_66515, LOTGIDRAFT_84742; carbonic anhydrase: LOTGIDRAFT_116181; carbonic anhydrase 2: LOTGIDRAFT_205401.
